A KEGG organism pathway
Organism: Sphingomonas donggukensis (Prokaryotes > Bacteria > Alphaproteobacteria > Sphingomonas)
Derived from the reference map by orthology, which does not show that the pathway is active here.

Genes:
* M9980_11140: 16S ribosomal RNA [K01977]
* M9980_11125: 23S ribosomal RNA [K01980]
* rrf (M9980_11120): 5S ribosomal RNA [K01985]
* rpsA (M9980_07200): 30S ribosomal protein S1 [K02945]
* rpsB (M9980_05090): 30S ribosomal protein S2 [K02967]
* rpsC (M9980_02575): 30S ribosomal protein S3 [K02982]
* rpsD (M9980_09095): 30S ribosomal protein S4 [K02986]
* rpsE (M9980_02630): 30S ribosomal protein S5 [K02988]
* rpsF (M9980_04210): 30S ribosomal protein S6 [K02990]
* rpsG (M9980_02525): 30S ribosomal protein S7 [K02992]
* rpsH (M9980_02615): 30S ribosomal protein S8 [K02994]
* rpsI (M9980_02020): 30S ribosomal protein S9 [K02996]
* rpsJ (M9980_02540): 30S ribosomal protein S10 [K02946]
* rpsK (M9980_02665): 30S ribosomal protein S11 [K02948]
* rpsL (M9980_02520): 30S ribosomal protein S12 [K02950]
* rpsM (M9980_02660): 30S ribosomal protein S13 [K02952]
* rpsN (M9980_02610): 30S ribosomal protein S14 [K02954]
* rpsO (M9980_00010): 30S ribosomal protein S15 [K02956]
* rpsP (M9980_05860): 30S ribosomal protein S16 [K02959]
* rpsQ (M9980_02590): 30S ribosomal protein S17 [K02961]
* rpsR (M9980_04205): 30S ribosomal protein S18 [K02963]
* rpsS (M9980_02565): 30S ribosomal protein S19 [K02965]
* rpsT (M9980_07450): 30S ribosomal protein S20 [K02968]
* rpsU (M9980_07670): 30S ribosomal protein S21 [K02970]
* rplA (M9980_08090): 50S ribosomal protein L1 [K02863]
* rplB (M9980_02560): 50S ribosomal protein L2 [K02886]
* rplC (M9980_02545): 50S ribosomal protein L3 [K02906]
* rplD (M9980_02550): 50S ribosomal protein L4 [K02926]
* rplE (M9980_02605): 50S ribosomal protein L5 [K02931]
* rplF (M9980_02620): 50S ribosomal protein L6 [K02933]
* rplI (M9980_04200): 50S ribosomal protein L9 [K02939]
* rplJ (M9980_08130): 50S ribosomal protein L10 [K02864]
* rplK (M9980_08085): 50S ribosomal protein L11 [K02867]
* rplL (M9980_08135): 50S ribosomal protein L7/L12 [K02935]
* rplM (M9980_02025): 50S ribosomal protein L13 [K02871]
* rplN (M9980_02595): 50S ribosomal protein L14 [K02874]
* rplO (M9980_02640): 50S ribosomal protein L15 [K02876]
* rplP (M9980_02580): 50S ribosomal protein L16 [K02878]
* rplQ (M9980_02675): 50S ribosomal protein L17 [K02879]
* rplR (M9980_02625): 50S ribosomal protein L18 [K02881]
* rplS (M9980_05830): 50S ribosomal protein L19 [K02884]
* rplT (M9980_13990): 50S ribosomal protein L20 [K02887]
* rplU (M9980_03655): 50S ribosomal protein L21 [K02888]
* rplV (M9980_02570): 50S ribosomal protein L22 [K02890]
* M9980_02555: 50S ribosomal protein L23 [K02892]
* rplX (M9980_02600): 50S ribosomal protein L24 [K02895]
* M9980_01715: 50S ribosomal protein L25/general stress protein Ctc [K02897]
* rpmA (M9980_03650): 50S ribosomal protein L27 [K02899]
* rpmB (M9980_12505): 50S ribosomal protein L28 [K02902]
* rpmC (M9980_02585): 50S ribosomal protein L29 [K02904]
* rpmD (M9980_02635): 50S ribosomal protein L30 [K02907]
* rpmE (M9980_05150): 50S ribosomal protein L31 [K02909]
* rpmF (M9980_11925): 50S ribosomal protein L32 [K02911]
* rpmG (M9980_00735): 50S ribosomal protein L33 [K02913]
* rpmH (M9980_02840): 50S ribosomal protein L34 [K02914]
* rpmI (M9980_13985): 50S ribosomal protein L35 [K02916]
* ykgO (M9980_02075): type B 50S ribosomal protein L36 [K02919]

The pathway described above: Ribosome - Sphingomonas donggukensis
KEGG pathway sdon03010
Class: Genetic Information Processing > Translation
